Organism: Microbacterium pygmaeum. Proteins placed by automatic annotation (unreviewed entries).

Member: phosphatidylglycerol--prolipoprotein diacylglyceryl transferase (EC 2.5.1.145). Genes: lgt (SAMN04489810_2430, A0A1G8AN79), lgt (SAMN04489810_2619, A0A1G8B6H7)
  L-cysteinyl-[prolipoprotein] + a 1,2-diacyl-sn-glycero-3-phospho-(1'-sn-glycerol) = an S-1,2-diacyl-sn-glyceryl-L-cysteinyl-[prolipoprotein] + sn-glycerol 1-phosphate + H(+) [RHEA:56712]

Pathway: lipoprotein biosynthesis (diacylglyceryl transfer) (protein modification) in Microbacterium pygmaeum.
